A KEGG organism pathway
Organism: Fluviibacter phosphoraccumulans (Prokaryotes > Bacteria > Betaproteobacteria > Fluviibacter)
Derived from the reference map by orthology, which does not show that the pathway is active here.

[Reactions]
  Succinate semialdehyde => Succinate. Succinate semialdehyde + NAD+ + H2O <=> Succinate + NADH + H+ (R00713, EC 1.2.1.16). Catalysed by succinate-semialdehyde dehydrogenase / glutarate-semialdehyde dehydrogenase: gabD (SHINM1_022200).
  Succinate semialdehyde => Succinate. Succinate semialdehyde + NADP+ + H2O <=> Succinate + NADPH + H+ (R00714, EC 1.2.1.16, 1.2.1.79). Catalysed by succinate-semialdehyde dehydrogenase / glutarate-semialdehyde dehydrogenase: gabD.
  L-Glutamate <=> Ammonia + 2-Oxoglutarate. L-Glutamate + NADP+ + H2O <=> 2-Oxoglutarate + Ammonia + NADPH + H+ (R00248, EC 1.4.1.13, 1.4.1.4). Catalysed by glutamate dehydrogenase (NADP+): gdhA (SHINM1_006660); glutamate synthase (NADPH) large chain: gltB (SHINM1_019210); glutamate synthase (NADPH) small chain: gltD (SHINM1_019200).
  L-Glutamine + 2-Oxoglutarate => L-Glutamate. 2 L-Glutamate + NADP+ <=> L-Glutamine + 2-Oxoglutarate + NADPH + H+ (R00114, EC 1.4.1.13). Catalysed by glutamate synthase (NADPH) large chain: gltB; glutamate synthase (NADPH) small chain: gltD.
  L-Glutamine => Ammonia + L-Glutamate. L-Glutamine + H2O <=> L-Glutamate + Ammonia (R00256, EC 6.3.5.5). Catalysed by carbamoyl-phosphate synthase large subunit: carB (SHINM1_004670), SHINM1_017960; carbamoyl-phosphate synthase small subunit: carA (SHINM1_004660).
  L-Glutamine => Carbamoyl phosphate. 2 ATP + L-Glutamine + HCO3- + H2O <=> 2 ADP + Orthophosphate + L-Glutamate + Carbamoyl phosphate (R00575, EC 6.3.5.5). Catalysed by carbamoyl-phosphate synthase large subunit: carB, SHINM1_017960; carbamoyl-phosphate synthase small subunit: carA.
  L-Glutamine => D-Glucosamine 6-phosphate. L-Glutamine + D-Fructose 6-phosphate <=> L-Glutamate + D-Glucosamine 6-phosphate (R00768, EC 2.6.1.16). Catalysed by glutamine---fructose-6-phosphate transaminase (isomerizing): glmS-2 (SHINM1_013570).
  L-Glutamine => 5-Phosphoribosylamine. 5-Phosphoribosylamine + Diphosphate + L-Glutamate <=> L-Glutamine + 5-Phospho-alpha-D-ribose 1-diphosphate + H2O (R01072, EC 2.4.2.14). Catalysed by amidophosphoribosyltransferase: purF (SHINM1_008530).
  L-Alanine <=> Pyruvate. L-Alanine + 2-Oxoglutarate <=> Pyruvate + L-Glutamate (R00258, EC 2.6.1.2). Catalysed by alanine-synthesizing transaminase: SHINM1_003730.
  L-Aspartate => Oxaloacetate. L-Aspartate + H2O + Oxygen <=> Oxaloacetate + Ammonia + Hydrogen peroxide (R00357, EC 1.4.3.16). Catalysed by L-aspartate oxidase: nadB (SHINM1_009760).
  L-Aspartate <=> L-Asparagine. ATP + L-Aspartate + L-Glutamine + H2O <=> AMP + Diphosphate + L-Asparagine + L-Glutamate (R00578, EC 6.3.5.4). Catalysed by asparagine synthase (glutamine-hydrolysing): SHINM1_018360, SHINM1_018380.
  L-Aspartate => N6-(1,2-Dicarboxyethyl)-AMP. GTP + IMP + L-Aspartate <=> GDP + Orthophosphate + N6-(1,2-Dicarboxyethyl)-AMP (R01135, EC 6.3.4.4). Catalysed by adenylosuccinate synthase: purA (SHINM1_003330).
  N6-(1,2-Dicarboxyethyl)-AMP => Fumarate. N6-(1,2-Dicarboxyethyl)-AMP <=> Fumarate + AMP (R01083, EC 4.3.2.2). Catalysed by adenylosuccinate lyase: SHINM1_015890.
  L-Aspartate => N-Carbamoyl-L-aspartate. Carbamoyl phosphate + L-Aspartate <=> Orthophosphate + N-Carbamoyl-L-aspartate (R01397, EC 2.1.3.2). Catalysed by aspartate carbamoyltransferase catalytic subunit: pyrB (SHINM1_021940).
  L-Aspartate => N-(L-Arginino)succinate. ATP + L-Citrulline + L-Aspartate <=> AMP + Diphosphate + N-(L-Arginino)succinate (R01954, EC 6.3.4.5). Catalysed by argininosuccinate synthase: argG (SHINM1_011800).
  N-(L-Arginino)succinate => Fumarate. N-(L-Arginino)succinate <=> Fumarate + L-Arginine (R01086, EC 4.3.2.1). Catalysed by argininosuccinate lyase: argH (SHINM1_015320).

[Compounds on the reference map, across all species]
Ammonia; Pyruvate; L-Glutamate; 2-Oxoglutarate; Oxaloacetate; L-Alanine; Succinate; L-Aspartate; L-Glutamine; Fumarate; L-Asparagine; Citrate; Carbamoyl phosphate; Succinate semialdehyde; 4-Aminobutanoate; D-Glucosamine 6-phosphate; D-Aspartate; N-Carbamoyl-L-aspartate; 2-Oxoglutaramate; N-Acetyl-L-aspartate; 2-Oxosuccinamate; 5-Phosphoribosylamine; N-(L-Arginino)succinate; N6-(1,2-Dicarboxyethyl)-AMP; (S)-1-Pyrroline-5-carboxylate; N-Acetylaspartylglutamate; beta-Citryl-L-glutamate; N-Acetylaspartylglutamylglutamate

This pathway is Alanine, aspartate and glutamate metabolism - Fluviibacter phosphoraccumulans.
KEGG pathway fpho00250
Class: Metabolism > Amino acid metabolism

[Related pathways]
  Glycolysis / Gluconeogenesis; Citrate cycle (TCA cycle); Arginine biosynthesis; Purine metabolism; Pyrimidine metabolism; Glycine, serine and threonine metabolism; Monobactam biosynthesis; Lysine biosynthesis; Arginine and proline metabolism; Histidine metabolism; beta-Alanine metabolism; D-Amino acid metabolism; Glutathione metabolism; Amino sugar and nucleotide sugar metabolism; Pyruvate metabolism; Glyoxylate and dicarboxylate metabolism; Butanoate metabolism; C5-Branched dibasic acid metabolism; Nicotinate and nicotinamide metabolism; Pantothenate and CoA biosynthesis; Porphyrin metabolism; Nitrogen metabolism
